Organism: Silvimonas terrae. Proteins placed by automatic annotation (unreviewed entries).

Other members. Genes: lspA (HNQ50_001268, A0A840RDN2)

Pathway: lipoprotein biosynthesis (signal peptide cleavage) (protein modification) in Silvimonas terrae.
